Prephenate biosynthesis in Thermus parvatiensis

Class: Metabolic intermediate biosynthesis. Proteins placed by automatic annotation (unreviewed entries).

Sub-pathway: prephenate from chorismate
Step 1 of 1: chorismate mutase (EC 5.4.99.5). Genes: RLTM_00800 (H7GDQ7), AV541_06375 (A0A109QF86)
  chorismate = prephenate [RHEA:13897]
